Organism: Helianthus annuus
Source: MapMan bin assignment (PLAZA 5.0)

Genes assigned to this bin (1):
- HanXRQChr04g0103531

MapMan bin: Cell cycle organisation > DNA replication > preinitiation > origin recognition complex > component ORC2
Identifier: 13.2.1.1.2
Parent bin: Cell cycle organisation > DNA replication > preinitiation > origin recognition complex
